CTP biosynthesis via de novo pathway in Solimonas terrae

Class: Pyrimidine metabolism. Proteins placed by automatic annotation (unreviewed entries).

Sub-pathway: UDP from UMP (UMPK route)
Step 1 of 1: UMP kinase (EC 2.7.4.22). Genes: pyrH (G7Y85_02170, A0A6M2BNF0)
  UMP + ATP = UDP + ADP [RHEA:24400]

Sub-pathway: CTP from UDP
Step 2 of 2: CTP synthase (glutamine hydrolyzing) (EC 6.3.4.2). Genes: pyrG (G7Y85_02080, A0A6M2BN11)
  UTP + L-glutamine + ATP + H2O = CTP + L-glutamate + ADP + phosphate + 2 H(+) [RHEA:26426]
  UTP + NH4(+) + ATP = CTP + ADP + phosphate + 2 H(+) [RHEA:16597]
  L-glutamine + H2O = L-glutamate + NH4(+) [RHEA:15889]
